Lipoprotein biosynthesis (N-acyl transfer) in Maridesulfovibrio ferrireducens

Class: Protein modification. Proteins placed by automatic annotation (unreviewed entries).

Member: apolipoprotein N-acyltransferase (EC 2.3.1.269). Genes: lnt (SAMN05660337_2219, A0A1G9HL94)
  N-terminal S-1,2-diacyl-sn-glyceryl-L-cysteinyl-[lipoprotein] + a glycerophospholipid = N-acyl-S-1,2-diacyl-sn-glyceryl-L-cysteinyl-[lipoprotein] + a 2-acyl-sn-glycero-3-phospholipid + H(+) [RHEA:48228]
